A KEGG organism pathway
Organism: Halapricum salinum (Prokaryotes > Archaea > Methanobacteriota > Halapricum)
Projected from a reference pathway through KEGG orthologs, so not all of it need apply to this organism.

[Reaction sequence 1 (genes listed for only part of it)]
Step 1: Chorismate <=> Isochorismate (R01717, EC 5.4.4.2). Catalysed by menaquinone-specific isochorismate synthase: DV733_13845.
Step 2: Isochorismate => 2-Succinyl-5-enolpyruvyl-6-hydroxy-3-cyclohexene-1-carboxylate. Isochorismate + 2-Oxoglutarate <=> 2-Succinyl-5-enolpyruvyl-6-hydroxy-3-cyclohexene-1-carboxylate + CO2 (R08165, EC 2.2.1.9). Catalysed by 2-succinyl-5-enolpyruvyl-6-hydroxy-3-cyclohexene-1-carboxylate synthase: DV733_13840.
Step 3: 2-Succinyl-5-enolpyruvyl-6-hydroxy-3-cyclohexene-1-carboxylate => (1R,6R)-6-Hydroxy-2-succinylcyclohexa-2,4-diene-1-carboxylate. Reaction R08166. No gene is listed for this step.
Step 4: (1R,6R)-6-Hydroxy-2-succinylcyclohexa-2,4-diene-1-carboxylate => 2-Succinylbenzoate. 2-Succinylbenzoate + H2O <=> (1R,6R)-6-Hydroxy-2-succinylcyclohexa-2,4-diene-1-carboxylate (R04031, EC 4.2.1.113). Catalysed by o-succinylbenzoate synthase: DV733_00845.
Step 5: 2-Succinylbenzoate => 2-Succinylbenzoyl-CoA. ATP + 2-Succinylbenzoate + CoA <=> AMP + Diphosphate + 2-Succinylbenzoyl-CoA (R04030, EC 6.2.1.26). Catalysed by o-succinylbenzoate---CoA ligase: menE (DV733_00850).
Step 6: 2-Succinylbenzoyl-CoA <=> 1,4-Dihydroxy-2-naphthoyl-CoA. 2-Succinylbenzoyl-CoA <=> 1,4-Dihydroxy-2-naphthoyl-CoA + H2O (R07263, EC 4.1.3.36). Catalysed by naphthoate synthase: DV733_13830.
Step 7: 1,4-Dihydroxy-2-naphthoyl-CoA => 1,4-Dihydroxy-2-naphthoate. Reaction R07262. No gene is listed for this step.
Step 8: 1,4-Dihydroxy-2-naphthoate + all-trans-Polyprenyl diphosphate => Demethylmenaquinol. all-trans-Polyprenyl diphosphate + 1,4-Dihydroxy-2-naphthoate <=> Demethylmenaquinol + Diphosphate + CO2 (R10757, EC 2.5.1.74). Catalysed by 1,4-dihydroxy-2-naphthoate polyprenyltransferase: DV733_00840, DV733_15465.
Step 9: Demethylmenaquinol => Menaquinol. Reaction R09736. No gene is listed for this step.

[Further reactions]
  2-Methyl-6-phytylquinol => 2,3-Dimethyl-5-phytylquinol. 2-Methyl-6-phytylquinol + S-Adenosyl-L-methionine <=> 2,3-Dimethyl-5-phytylquinol + S-Adenosyl-L-homocysteine (R07501, EC 2.1.1.295). Catalysed by MPBQ/MSBQ methyltransferase: DV733_09600.
  6-Geranylgeranyl-2-methylbenzene-1,4-diol => 6-Geranylgeranyl-2,3-dimethylbenzene-1,4-diol. S-Adenosyl-L-methionine + 6-Geranylgeranyl-2-methylbenzene-1,4-diol <=> S-Adenosyl-L-homocysteine + 6-Geranylgeranyl-2,3-dimethylbenzene-1,4-diol (R10710, EC 2.1.1.295). Catalysed by MPBQ/MSBQ methyltransferase: DV733_09600.
  2-Methyl-6-solanyl-1,4-benzoquinol => Plastoquinol-9. S-Adenosyl-L-methionine + 2-Methyl-6-solanyl-1,4-benzoquinol <=> S-Adenosyl-L-homocysteine + Plastoquinol-9 (R10709, EC 2.1.1.295). Catalysed by MPBQ/MSBQ methyltransferase: DV733_09600.

Name of this pathway: Ubiquinone and other terpenoid-quinone biosynthesis - Halapricum salinum
KEGG pathway hsn00130
Class: Metabolism > Metabolism of cofactors and vitamins
